# Toluene degradation - Thiorhodovibrio winogradskyi
KEGG pathway twg00623
Organism: Thiorhodovibrio winogradskyi (Prokaryotes > Bacteria > other Gammaproteobacteria > Thiorhodovibrio)
Genes are placed on KEGG's reference pathway by orthology. The organism may not use every step.
Class: Metabolism > Xenobiotics biodegradation and metabolism

## Reactions
  4-Cresol => 4-Hydroxybenzaldehyde. 4-Cresol + 4 Oxidized azurin + H2O <=> 4-Hydroxybenzaldehyde + 4 Reduced azurin + 4 H+ (R02675, EC 1.17.9.1). Catalysed by 4-cresol dehydrogenase (hydroxylating) flavoprotein subunit: pchF (Thiowin_01069).
  2,4-Dimethylphenol => 4-Hydroxy-3-methylbenzaldehyde. 2,4-Dimethylphenol + 4 Oxidized azurin + H2O <=> 4-Hydroxy-3-methylbenzaldehyde + 4 Reduced azurin + 4 H+ (R11194, EC 1.17.9.1). Catalysed by 4-cresol dehydrogenase (hydroxylating) flavoprotein subunit: pchF.
